RNA processing > mRNA sequestration > ribonuclease (TSN)
Brassica rapa, MapMan bin assignment (PLAZA 5.0)

Identifier: 16.8.5
Parent bin: RNA processing > mRNA sequestration

Genes assigned to this bin (3):
- BraA03t09676Z
- BraA02t04914Z
- BraA06t25787Z
